Organism: Peribacillus muralis. Proteins placed by automatic annotation (unreviewed entries).

Member: cytochrome-c oxidase (EC 7.1.1.9). Genes: ABE28_007315 (A0A1B3XLR2)
  4 Fe(II)-[cytochrome c] + O2 + 8 H(+)(in) = 4 Fe(III)-[cytochrome c] + 2 H2O + 4 H(+)(out) [RHEA:11436]
Member: cytochrome-c oxidase (EC 7.1.1.9). Genes: ABE28_002325 (A0A1B3XIX7)
  4 Fe(II)-[cytochrome c] + O2 + 8 H(+)(in) = 4 Fe(III)-[cytochrome c] + 2 H2O + 4 H(+)(out) [RHEA:11436]
  2 a quinol + O2 = 2 a quinone + 2 H2O [RHEA:55376]
Member. Genes: ABE28_019730 (A0A1B3XTU4)
  2 a quinol + O2 = 2 a quinone + 2 H2O [RHEA:55376]

Pathway: oxidative phosphorylation (energy metabolism) in Peribacillus muralis.
